Organism: Streptomyces diacarni. Proteins placed by automatic annotation (unreviewed entries).

Other members. Genes: DTL70_10490 (A0A367F323), mvk (DTL70_10500, A0A367F3K4)

Pathway: isopentenyl diphosphate biosynthesis via mevalonate pathway (isoprenoid biosynthesis) in Streptomyces diacarni.
